Organism: Devosia enhydra. Proteins placed by automatic annotation (unreviewed entries).

Sub-pathway: glycine from L-serine
Step 1 of 1: glycine hydroxymethyltransferase (EC 2.1.2.1). Genes: glyA (SAMN02983003_0444, A0A1K2HTB5)
  (6R)-5,10-methylene-5,6,7,8-tetrahydrofolate + glycine + H2O = (6S)-5,6,7,8-tetrahydrofolate + L-serine [RHEA:15481]

Pathway: glycine biosynthesis (amino-acid biosynthesis) in Devosia enhydra.
